Lipoprotein biosynthesis (diacylglyceryl transfer) in Bacteroides nordii CL02T12C05

Class: Protein modification. Proteins placed by automatic annotation (unreviewed entries).

Member: phosphatidylglycerol--prolipoprotein diacylglyceryl transferase (EC 2.5.1.145). Genes: lgt (HMPREF1068_00233, I8XY76)
  L-cysteinyl-[prolipoprotein] + a 1,2-diacyl-sn-glycero-3-phospho-(1'-sn-glycerol) = an S-1,2-diacyl-sn-glyceryl-L-cysteinyl-[prolipoprotein] + sn-glycerol 1-phosphate + H(+) [RHEA:56712]
